Thiamine metabolism in Bulleidia extructa W1219
Subsystem of AGORA2 Bulleidia extructa W1219, a genome-scale metabolic model of Bulleidia extructa W1219, version 2.01. It holds 4 reactions and 4 genes.

1. tRNA uracil 4-sulfurtransferase (THII)
   Adenylyl-[ThiS protein] + S-sulfanylcysteine-[IscS protein] + NADPH <-> AMP + HS-[IscS protein] + NADP+ + Thiocarboxy-[ThiS protein]  (cytosol)
   Genes: 679192.3.860_15.peg

2. thiazole phosphate synthesis (THZPSN)
   ATP + L-cysteine + 1-deoxy-D-xylulose 5-phosphate + L-tyrosine -> 4-Hydroxy-benzyl alcohol + 4-Methyl-5-(2-phosphoethyl)-thiazole + L-alanine + AMP + CO2 + H2O + H+ + Diphosphate  (cytosol)
   Genes: unknown genes and g.2936.peg.1026 and unknown genes

3. Thiamin Pyrophosphokinase (Ec 2.7.6.2) (TMDPK)
   ATP + Thiamin -> AMP + H+ + Thiamine diphosphate  (cytosol)
   Genes: g.2936.peg.39

4. thiaminase (TMN), EC 3.5.99.2
   H2O + Thiamin -> 4-Amino-5-hydroxymethyl-2-methylpyrimidine + 4-Methyl-5-(2-hydroxyethyl)-thiazole + H+  (cytosol)
   Genes: g.2936.peg.1001

Genes: 679192.3.860_15.peg, g.2936.peg.1026, g.2936.peg.39, g.2936.peg.1001